Protein translocation > chloroplast > inner envelope TIC translocation system > TIC-20 complex
Schrenkiella parvula, MapMan bin assignment (PLAZA 5.0)

Identifier: 23.1.3.1
Parent bin: Protein translocation > chloroplast > inner envelope TIC translocation system
Child terms with annotated genes: Protein translocation > chloroplast > inner envelope TIC translocation system > TIC-20 complex > component Tic20-I/IV (2); Protein translocation > chloroplast > inner envelope TIC translocation system > TIC-20 complex > component Tic100 (1); Protein translocation > chloroplast > inner envelope TIC translocation system > TIC-20 complex > component Tic56 (1)

Protein translocation > chloroplast > inner envelope TIC translocation system > TIC-20 complex > component Tic20-I/IV (2):
Sp6g03350, Sp1g03780

Protein translocation > chloroplast > inner envelope TIC translocation system > TIC-20 complex > component Tic100 (1):
- Sp6g22700

Protein translocation > chloroplast > inner envelope TIC translocation system > TIC-20 complex > component Tic56 (1):
- Sp6g40850
